Pathway: Inositol phosphate metabolism - Candidatus Pantoea soli
KEGG pathway pdis00562
Organism: Candidatus Pantoea soli (Prokaryotes > Bacteria > Enterobacteria > Pantoea)
Derived from the reference map by orthology, which does not show that the pathway is active here.
Class: Metabolism > Carbohydrate metabolism

Reactions
- 1D-myo-Inositol 3-phosphate => myo-Inositol. 1D-myo-Inositol 3-phosphate + H2O <=> myo-Inositol + Orthophosphate (R01187, EC 3.1.3.25). Catalysed by myo-inositol-1(or 4)-monophosphatase: D8B20_04385, D8B20_04935, D8B20_12775, D8B20_18040.
- Inositol 1-phosphate => myo-Inositol. Inositol 1-phosphate + H2O <=> myo-Inositol + Orthophosphate (R01185, EC 3.1.3.25). Catalysed by myo-inositol-1(or 4)-monophosphatase: D8B20_04385, D8B20_04935, D8B20_12775, D8B20_18040.
- myo-Inositol <=> 2,4,6/3,5-Pentahydroxycyclohexanone. myo-Inositol + NAD+ <=> 2,4,6/3,5-Pentahydroxycyclohexanone + NADH + H+ (R01183, EC 1.1.1.18). Catalysed by myo-inositol 2-dehydrogenase / D-chiro-inositol 1-dehydrogenase: D8B20_01790, D8B20_16185, D8B20_18400, D8B20_21250.
- 2,4,6/3,5-Pentahydroxycyclohexanone <=> 3D-3,5/4-Trihydroxycyclohexane-1,2-dione. 2,4,6/3,5-Pentahydroxycyclohexanone <=> 3D-3,5/4-Trihydroxycyclohexane-1,2-dione + H2O (R02782, EC 4.2.1.44). Catalysed by inosose dehydratase: D8B20_01805, iolE (D8B20_16180), iolE (D8B20_21235).
- 3D-3,5/4-Trihydroxycyclohexane-1,2-dione => 5-Deoxy-D-glucuronate. 3D-3,5/4-Trihydroxycyclohexane-1,2-dione + H2O <=> 5-Deoxy-D-glucuronate (R08603, EC 3.7.1.22). Catalysed by 3D-(3,5/4)-trihydroxycyclohexane-1,2-dione acylhydrolase (decyclizing): iolD (D8B20_16190).
- 5-Deoxy-D-glucuronate <=> 2-Deoxy-5-keto-D-gluconic acid (R08503, EC 5.3.1.30). Catalysed by 5-deoxy-glucuronate isomerase: iolB (D8B20_16210).
- 2-Deoxy-5-keto-D-gluconic acid => 2-Deoxy-5-keto-D-gluconic acid 6-phosphate. 2-Deoxy-5-keto-D-gluconic acid + ATP <=> 2-Deoxy-5-keto-D-gluconic acid 6-phosphate + ADP (R05661, EC 2.7.1.92). Catalysed by 5-dehydro-2-deoxygluconokinase: iolC (D8B20_16195).
- 3-Oxopropanoate => Acetyl-CoA. 3-Oxopropanoate + CoA + NAD+ <=> Acetyl-CoA + CO2 + NADH + H+ (R00705, EC 1.2.1.18, 1.2.1.27). Catalysed by malonate-semialdehyde dehydrogenase (acetylating) / methylmalonate-semialdehyde dehydrogenase: D8B20_16215, D8B20_20615.
- 3-Oxopropanoate => Acetyl-CoA. 3-Oxopropanoate + CoA + NADP+ <=> Acetyl-CoA + CO2 + NADPH + H+ (R00706, EC 1.2.1.18). Catalysed by malonate-semialdehyde dehydrogenase (acetylating) / methylmalonate-semialdehyde dehydrogenase: D8B20_16215, D8B20_20615.
- Glycerone phosphate => D-Glyceraldehyde 3-phosphate. D-Glyceraldehyde 3-phosphate <=> Glycerone phosphate (R01015, EC 5.3.1.1). Catalysed by triosephosphate isomerase (TIM): D8B20_16850.
- myo-Inositol 4-phosphate => myo-Inositol. myo-Inositol 4-phosphate + H2O <=> myo-Inositol + Orthophosphate (R01186, EC 3.1.3.25). Catalysed by myo-inositol-1(or 4)-monophosphatase: D8B20_04385, D8B20_04935, D8B20_12775, D8B20_18040.
- Phytic acid => Inositol 1,2,3,5,6-pentakisphosphate. Phytic acid + H2O <=> Inositol 1,2,3,5,6-pentakisphosphate + Orthophosphate (R03372, EC 3.1.3.26). Catalysed by 4-phytase / acid phosphatase: D8B20_04380, D8B20_04945.
- 1D-chiro-Inositol <=> 1-Keto-D-chiro-inositol. 1D-chiro-Inositol + NAD+ <=> 1-Keto-D-chiro-inositol + NADH + H+ (R09951, EC 1.1.1.369). Catalysed by myo-inositol 2-dehydrogenase / D-chiro-inositol 1-dehydrogenase: D8B20_01790, D8B20_16185, D8B20_18400, D8B20_21250.
- 1-Keto-D-chiro-inositol <=> 2,4,6/3,5-Pentahydroxycyclohexanone (R09952, EC 5.3.99.11). Catalysed by 2-keto-myo-inositol isomerase: D8B20_18395.
